# Valine, leucine and isoleucine degradation - Flavobacterium ammonificans
KEGG pathway fao00280
Organism: Flavobacterium ammonificans (Prokaryotes > Bacteria > Bacteroidota > Flavobacterium)
Derived from the reference map by orthology, which does not show that the pathway is active here.
Class: Metabolism > Amino acid metabolism

Propanoyl-CoA metabolism, propanoyl-CoA => succinyl-CoA (module M00741, partly present)
1) Propanoyl-CoA => (S)-Methylmalonyl-CoA. ATP + Propanoyl-CoA + HCO3- <=> ADP + Orthophosphate + (S)-Methylmalonyl-CoA (R01859, EC 6.4.1.3). Catalysed by propionyl-CoA carboxylase beta subunit: pccB (SHINM13_19480).
2) (S)-Methylmalonyl-CoA <=> (R)-Methylmalonyl-CoA. (R)-Methylmalonyl-CoA <=> (S)-Methylmalonyl-CoA (R02765, EC 5.1.99.1). Catalysed by methylmalonyl-CoA/ethylmalonyl-CoA epimerase: SHINM13_03800.
3) (R)-Methylmalonyl-CoA <=> Succinyl-CoA (R00833, EC 5.4.99.2). Catalysed by methylmalonyl-CoA mutase: mutA (SHINM13_00070), mutB (SHINM13_00080).

Further reactions
  L-Leucine <=> 4-Methyl-2-oxopentanoate. L-Leucine + 2-Oxoglutarate <=> 4-Methyl-2-oxopentanoate + L-Glutamate (R01090, EC 2.6.1.42). Catalysed by branched-chain amino acid aminotransferase: SHINM13_11710, SHINM13_13300.
  4-Methyl-2-oxopentanoate + Thiamin diphosphate => 3-Methyl-1-hydroxybutyl-ThPP. 4-Methyl-2-oxopentanoate + Thiamin diphosphate <=> 3-Methyl-1-hydroxybutyl-ThPP + CO2 (R07601, EC 1.2.4.4). Catalysed by 2-oxoisovalerate dehydrogenase E1 component: bfmBA (SHINM13_17250).
  3-Methyl-1-hydroxybutyl-ThPP + Enzyme N6-(lipoyl)lysine <=> [Dihydrolipoyllysine-residue (2-methylpropanoyl)transferase] S-(3-methylbutanoyl)dihydrolipoyllysine + Thiamin diphosphate (R07602, EC 1.2.4.4). Catalysed by 2-oxoisovalerate dehydrogenase E1 component: bfmBA.
  Enzyme N6-(dihydrolipoyl)lysine => Enzyme N6-(lipoyl)lysine. Enzyme N6-(dihydrolipoyl)lysine + NAD+ <=> Enzyme N6-(lipoyl)lysine + NADH + H+ (R07618, EC 1.8.1.4). Catalysed by dihydrolipoyl dehydrogenase: lpdA2 (SHINM13_13070), lpdA1 (SHINM13_15230).
  3-Methylcrotonyl-CoA => 3-Methylglutaconyl-CoA. ATP + 3-Methylcrotonyl-CoA + HCO3- <=> ADP + Orthophosphate + 3-Methylglutaconyl-CoA (R04138, EC 6.4.1.4). Catalysed by 3-methylcrotonyl-CoA carboxylase beta subunit: SHINM13_14100.
  (S)-3-Hydroxy-3-methylglutaryl-CoA => Acetoacetate. (S)-3-Hydroxy-3-methylglutaryl-CoA <=> Acetyl-CoA + Acetoacetate (R01360, EC 4.1.3.4). Catalysed by hydroxymethylglutaryl-CoA lyase: mvaB (SHINM13_12790).
  3-Methyl-2-oxobutanoic acid + Thiamin diphosphate => 2-Methyl-1-hydroxypropyl-ThPP. 3-Methyl-2-oxobutanoic acid + Thiamin diphosphate <=> 2-Methyl-1-hydroxypropyl-ThPP + CO2 (R07599, EC 1.2.4.4). Catalysed by 2-oxoisovalerate dehydrogenase E1 component: bfmBA.
  2-Methyl-1-hydroxypropyl-ThPP + Enzyme N6-(lipoyl)lysine <=> [Dihydrolipoyllysine-residue (2-methylpropanoyl)transferase] S-(2-methylpropanoyl)dihydrolipoyllysine + Thiamin diphosphate (R07600, EC 1.2.4.4). Catalysed by 2-oxoisovalerate dehydrogenase E1 component: bfmBA.
  (S)-3-Methyl-2-oxopentanoic acid + Thiamin diphosphate => 2-Methyl-1-hydroxybutyl-ThPP. (S)-3-Methyl-2-oxopentanoic acid + Thiamin diphosphate <=> 2-Methyl-1-hydroxybutyl-ThPP + CO2 (R07603, EC 1.2.4.4). Catalysed by 2-oxoisovalerate dehydrogenase E1 component: bfmBA.
  Enzyme N6-(lipoyl)lysine + 2-Methyl-1-hydroxybutyl-ThPP => [Dihydrolipoyllysine-residue (2-methylpropanoyl)transferase] S-(2-methylbutanoyl)dihydrolipoyllysine + Thiamin diphosphate. 2-Methyl-1-hydroxybutyl-ThPP + Enzyme N6-(lipoyl)lysine <=> [Dihydrolipoyllysine-residue (2-methylpropanoyl)transferase] S-(2-methylbutanoyl)dihydrolipoyllysine + Thiamin diphosphate (R07604, EC 1.2.4.4). Catalysed by 2-oxoisovalerate dehydrogenase E1 component: bfmBA.
  2-Methylacetoacetyl-CoA => Propanoyl-CoA + Acetyl-CoA. Propanoyl-CoA + Acetyl-CoA <=> CoA + 2-Methylacetoacetyl-CoA (R00927, EC 2.3.1.16). Catalysed by acetyl-CoA acyltransferase: SHINM13_13440.
  Acetyl-CoA <=> Acetoacetyl-CoA. 2 Acetyl-CoA <=> CoA + Acetoacetyl-CoA (R00238, EC 2.3.1.16, 2.3.1.9). Catalysed by acetyl-CoA C-acetyltransferase: SHINM13_18000; acetyl-CoA acyltransferase: SHINM13_13440.
  Acetyl-CoA + Acetoacetyl-CoA => (S)-3-Hydroxy-3-methylglutaryl-CoA. (S)-3-Hydroxy-3-methylglutaryl-CoA + CoA <=> Acetyl-CoA + H2O + Acetoacetyl-CoA (R01978, EC 2.3.3.10). Catalysed by hydroxymethylglutaryl-CoA synthase: SHINM13_03870.
  (S)-Methylmalonate semialdehyde => Methylmalonate. (S)-Methylmalonate semialdehyde + NAD+ + H2O <=> Methylmalonate + NADH + H+ (R03869, EC 1.2.1.3). Catalysed by aldehyde dehydrogenase (NAD+): aldH (SHINM13_15330).
  Acetoacetate <=> Acetoacetyl-CoA. Succinyl-CoA + Acetoacetate <=> Succinate + Acetoacetyl-CoA (R00410, EC 2.8.3.5). Catalysed by 3-oxoacid CoA-transferase subunit A: atoD (SHINM13_04750); 3-oxoacid CoA-transferase subunit B: atoA (SHINM13_04760).
  L-Valine <=> 3-Methyl-2-oxobutanoic acid. L-Valine + 2-Oxoglutarate <=> 3-Methyl-2-oxobutanoic acid + L-Glutamate (R01214, EC 2.6.1.42). Catalysed by branched-chain amino acid aminotransferase: SHINM13_11710, SHINM13_13300.
  L-Isoleucine <=> (S)-3-Methyl-2-oxopentanoic acid. L-Isoleucine + 2-Oxoglutarate <=> (S)-3-Methyl-2-oxopentanoic acid + L-Glutamate (R02199, EC 2.6.1.42). Catalysed by branched-chain amino acid aminotransferase: SHINM13_11710, SHINM13_13300.
